One subsystem of EMBL GEMs Pseudomonas zeshuii KACC 15471, a genome-scale metabolic model of Pseudomonas zeshuii KACC 15471: 15 reactions and 13 genes.
The model file names no subsystems; reactions are grouped by the subsystem or pathway that their identifiers have in BiGG, VMH, KEGG or MetaCyc, so a group may be only a fragment of its pathway.

reaction | equation | compartment | EC | gene rule | PMID
4-Coumarate:Coa Ligase (AMP-Forming) | ATP + CoA + Trans 4 Hydroxycinnamate => AMP + Diphosphate + P coumaroyl CoA C30H38N7O18P3S1 | cytosol | 6.2.1.12 | WP_083603167.1 | -
Enoyl CoA hydratasealdolase | H2O + P coumaroyl CoA C30H38N7O18P3S1 => Acetyl-CoA + 4-Hydroxybenzaldehyde | cytosol | - | WP_010795913.1 | -
4 hydroxybenzoate NADPHoxygen oxidoreductase  3 hydroxylating | 4-Hydroxybenzoate + H+ + NADPH + O2 => H2O + NADP+ + 3,4-Dihydroxybenzoate | cytosol | 1.14.13.33 | WP_010797527.1 | -
Protocatechuate 3 4 dioxygenase | O2 + 3,4-Dihydroxybenzoate => 2 H+ + Cis,cis-Butadiene-1,2,4-tricarboxylate | cytosol | 1.13.11.3 | WP_010795479.1 and WP_010795480.1 | -
MUCCY kt | H+ + Cis,cis-Butadiene-1,2,4-tricarboxylate => 4-Carboxymuconolactone | cytosol | 5.5.1.2 | WP_010795466.1 | -
4CMLCL kt | H+ + 4-Carboxymuconolactone => CO2 + 5-Oxo-4,5-dihydrofuran-2-acetate | cytosol | 4.1.1.44 | WP_010795464.1 | -
3-oxoadipate enol-lactone hydrolase | H2O + 5-Oxo-4,5-dihydrofuran-2-acetate => H+ + 3-Oxoadipate | cytosol | 3.1.1.24 | WP_010795465.1 or WP_073449848.1 | -
3-oxoadipate CoA-transferase | Succinyl-CoA + 3-Oxoadipate => 3-Oxoadipyl-CoA + Succinate | cytosol | 2.8.3.6 | WP_010796373.1 and WP_010796374.1 | -
Feruloyl coenzyme A synthetase  AMP forming | ATP + CoA + 3,4-Dihydroxy-trans-cinnamate => AMP + Diphosphate + Caffeoyl-CoA | cytosol | 6.2.1.12 | WP_083603167.1 | -
Enoyl CoA hydratasealdolase | H2O + Caffeoyl-CoA => Acetyl-CoA + 3,4-dihydroxybenzaldehyde | cytosol | - | WP_010795913.1 | -
VNDH 3 | H2O + NAD+ + 3,4-dihydroxybenzaldehyde => 2 H+ + NADH + 3,4-Dihydroxybenzoate | cytosol | - | WP_073450421.1 | -
Dehydroshikimate dehydratase | 3-Dehydroshikimate => H2O + 3,4-Dihydroxybenzoate | cytosol | 4.2.1.118 | WP_010798911.1 | -
Feruloyl coenzyme A synthetase  AMP forming | ATP + CoA + Ferulate => AMP + Diphosphate + Feruloyl-CoA | cytosol | 6.2.1.34 | WP_083603167.1 | -
Enoyl coa hydratasealdolase | H2O + Feruloyl-CoA => Acetyl-CoA + Vanillin | cytosol | 4.1.2.41 | WP_010795913.1 | -
VanillinNAD oxidoreductase | H2O + NAD+ + Vanillin => 2 H+ + NADH + Vanillate | cytosol | 1.2.1.67 | WP_073450421.1 | -

Genes: WP_010796373.1, WP_010796374.1, WP_083603167.1, WP_010795464.1, WP_010797527.1, WP_010795913.1, WP_010798911.1, WP_010795466.1, WP_010795465.1, WP_073449848.1, WP_010795479.1, WP_010795480.1, WP_073450421.1

Subsystem: Aromatic Compounds Degradation, B Ketoadipate pathway